Hopanoid biosynthesis in Nitrosospira briensis

Class: Secondary metabolite biosynthesis. Proteins placed by automatic annotation (unreviewed entries).

Other members. Genes: SAMN05216386_1566 (A0A1I5AWX9)
